KPNA7
Organism: Homo sapiens
Evidence: text mining, prediction, high-throughput screens or automatic expansion of pathway diagrams; not curated as such by hand
Identifier: A9QM74
Protein name: Importin subunit alpha-8

Text-mined or predicted regulation:
1. HIF1A (Hypoxia-inducible factor 1-alpha) induces transcription of KPNA7 [ExTRI; PMID 20436213]
2. SPI1 (Transcription factor PU.1) induces transcription of KPNA7 [ExTRI; PMID 20436213]
3. Transcription factors without a cited paper, each regulates transcription of KPNA7: CEBPA, CTCF, E2F1, EGR1, ESR1, FOS, FOXA1, GATA3, HNF4A, PRDM14, STAT1, TFAP2C [PAZAR, DoRothEA confidence D]; NR2F6, SMAD3, SOX13 [ReMap, DoRothEA confidence D]

Intercellular roles and location: intracellular